Organism: Aquirhabdus parva. Proteins placed by automatic annotation (unreviewed entries).

Sub-pathway: N(2)-acetyl-L-ornithine from L-glutamate
Step 1 of 4: amino-acid N-acetyltransferase (EC 2.3.1.1). Genes: argA (HYN46_02020, A0A345P3A3)
  L-glutamate + acetyl-CoA = N-acetyl-L-glutamate + CoA + H(+) [RHEA:24292]
Step 1 of 4: amino-acid N-acetyltransferase (EC 2.3.1.1); glutamate N-acetyltransferase (EC 2.3.1.35). Genes: argJ (HYN46_07180, A0A345P5R9)
  L-glutamate + acetyl-CoA = N-acetyl-L-glutamate + CoA + H(+) [RHEA:24292]
  N(2)-acetyl-L-ornithine + L-glutamate = N-acetyl-L-glutamate + L-ornithine [RHEA:15349]
Step 2 of 4: acetylglutamate kinase (EC 2.7.2.8). Genes: argB (HYN46_10320, A0A345P7D8)
  N-acetyl-L-glutamate + ATP = N-acetyl-L-glutamyl 5-phosphate + ADP [RHEA:14629]
Step 3 of 4: N-acetyl-gamma-glutamyl-phosphate reductase (EC 1.2.1.38). Genes: argC (HYN46_04120, A0A345P4A5)
  N-acetyl-L-glutamate 5-semialdehyde + phosphate + NADP(+) = N-acetyl-L-glutamyl 5-phosphate + NADPH + H(+) [RHEA:21588]
Step 4 of 4: acetylornithine transaminase (EC 2.6.1.11). Genes: argD (HYN46_04685, A0A345P4J5)
  N(2)-acetyl-L-ornithine + 2-oxoglutarate = N-acetyl-L-glutamate 5-semialdehyde + L-glutamate [RHEA:18049]

Sub-pathway: carbamoyl phosphate from bicarbonate
Step 1 of 1: carbamoyl-phosphate synthase (glutamine-hydrolyzing) (EC 6.3.5.5). Genes: carA (HYN46_10240, A0A345P7C2)
  hydrogencarbonate + L-glutamine + 2 ATP + H2O = carbamoyl phosphate + L-glutamate + 2 ADP + phosphate + 2 H(+) [RHEA:18633]
  L-glutamine + H2O = L-glutamate + NH4(+) [RHEA:15889]
Step 1 of 1: carbamoyl-phosphate synthase (glutamine-hydrolyzing) (EC 6.3.5.5); carbamoyl-phosphate synthase (ammonia) (EC 6.3.4.16). Genes: carB (HYN46_10245, A0A345P7C3)
  hydrogencarbonate + L-glutamine + 2 ATP + H2O = carbamoyl phosphate + L-glutamate + 2 ADP + phosphate + 2 H(+) [RHEA:18633]
  hydrogencarbonate + NH4(+) + 2 ATP = carbamoyl phosphate + 2 ADP + phosphate + 2 H(+) [RHEA:18029]

Sub-pathway: L-arginine from L-ornithine and carbamoyl phosphate
Step 2 of 3: argininosuccinate synthase (EC 6.3.4.5). Genes: argG (HYN46_09865, A0A345P758)
  L-citrulline + L-aspartate + ATP = 2-(N(omega)-L-arginino)succinate + AMP + diphosphate + H(+) [RHEA:10932]
Step 3 of 3: argininosuccinate lyase (EC 4.3.2.1). Genes: argH (HYN46_01735, A0A345P362)
  2-(N(omega)-L-arginino)succinate = fumarate + L-arginine [RHEA:24020]

Pathway: L-arginine biosynthesis (amino-acid biosynthesis) in Aquirhabdus parva.
